Organism: Pelodictyon phaeoclathratiforme BU-1. Proteins placed by automatic annotation (unreviewed entries).

Sub-pathway: (S)-tetrahydrodipicolinate from L-aspartate
Step 1 of 4: aspartate kinase (EC 2.7.2.4). Genes: Ppha_2818 (B4SGX9)
  L-aspartate + ATP = 4-phospho-L-aspartate + ADP [RHEA:23776]
Step 1 of 4: aspartate kinase (EC 2.7.2.4); homoserine dehydrogenase (EC 1.1.1.3). Genes: Ppha_2703 (B4SGC5)
  L-aspartate + ATP = 4-phospho-L-aspartate + ADP [RHEA:23776]
  L-homoserine + NADP(+) = L-aspartate 4-semialdehyde + NADPH + H(+) [RHEA:15761]
  L-homoserine + NAD(+) = L-aspartate 4-semialdehyde + NADH + H(+) [RHEA:15757]
Step 2 of 4: aspartate-semialdehyde dehydrogenase (EC 1.2.1.11). Genes: asd (Ppha_2559, B4SFE2)
  L-aspartate 4-semialdehyde + phosphate + NADP(+) = 4-phospho-L-aspartate + NADPH + H(+) [RHEA:24284]

Sub-pathway: DL-2,6-diaminopimelate from LL-2,6-diaminopimelate
Step 1 of 1: diaminopimelate epimerase (EC 5.1.1.7). Genes: dapF (Ppha_2694, B4SGB7)
  (2S,6S)-2,6-diaminopimelate = meso-2,6-diaminopimelate [RHEA:15393]

Sub-pathway: L-lysine from DL-2,6-diaminopimelate
Step 1 of 1: diaminopimelate decarboxylase (EC 4.1.1.20). Genes: lysA (Ppha_1648, B4SAJ9)
  meso-2,6-diaminopimelate + H(+) = L-lysine + CO2 [RHEA:15101]

Pathway: L-lysine biosynthesis via DAP pathway (amino-acid biosynthesis) in Pelodictyon phaeoclathratiforme BU-1.
